L-tyrosine biosynthesis in Serratia ficaria

Class: Amino-acid biosynthesis. Proteins placed by automatic annotation (unreviewed entries).

Sub-pathway: (4-hydroxyphenyl)pyruvate from prephenate (NAD(+) route)
Step 1 of 1: prephenate dehydrogenase (EC 1.3.1.12); chorismate mutase (EC 5.4.99.5). Genes: tyrA (SAMEA4384070_00903, A0A240B1E7)
  prephenate + NAD(+) = 3-(4-hydroxyphenyl)pyruvate + CO2 + NADH [RHEA:13869]
  chorismate = prephenate [RHEA:13897]
